Organism: Fusarium sarcochroum. Proteins placed by automatic annotation (unreviewed entries).

Sub-pathway: AMP from adenine
Step 1 of 1: adenine phosphoribosyltransferase (EC 2.4.2.7). Genes: FSARC_7963 (A0A8H4TU55)
  AMP + diphosphate = 5-phospho-alpha-D-ribose 1-diphosphate + adenine [RHEA:16609]

Not placed at a step:
Other members. Genes: FSARC_2710 (A0A8H4U638)

Pathway: AMP biosynthesis via salvage pathway (purine metabolism) in Fusarium sarcochroum.
